L-rhamnose metabolism in Rhizobium sophorae

Class: Carbohydrate metabolism. Proteins placed by automatic annotation (unreviewed entries).

Member: L-rhamnose mutarotase (EC 5.1.3.32). Genes: rhaM (G9X64_07815, A0A7Y3WDV1)
  alpha-L-rhamnose = beta-L-rhamnose [RHEA:25584]
